EMBL GEMs Alistipes inops 627: Central Metabolism
Organism: Alistipes inops 627
3 reactions and 4 genes.
The model file names no subsystems; reactions are grouped by the subsystem or pathway that their identifiers have in BiGG, VMH, KEGG or MetaCyc, so a group may be only a fragment of its pathway.

1. Fumarate reductase / succinate dehydrogenase (irreversible) (periplasmic, membrane potential dissipating)
   Menaquinone 8 [cytosol] + Succinate [cytosol] + 2 H+ [periplasm] -> Fumarate [cytosol] + 2 H+ [cytosol] + Menaquinol 8 [cytosol]
   Genes: WP_022063359.1 and WP_035473396.1 and WP_035473398.1

2. Isobutyryl-CoA mutase, EC 5.4.99.13
   Butanoyl-CoA <-> Isobutyryl-CoA  (cytosol)

3. Pyruvate,phosphate dikinase., EC 2.7.9.1
   ATP + Phosphate + Pyruvate -> AMP + H+ + Phosphoenolpyruvate + Diphosphate  (cytosol)
   Genes: WP_035474083.1